(S)-3-hydroxy-3-methylglutaryl-CoA degradation in Galdieria sulphuraria

Class: Metabolic intermediate metabolism. Proteins placed by automatic annotation (unreviewed entries).

Sub-pathway: acetoacetate from (S)-3-hydroxy-3-methylglutaryl-CoA
Step 1 of 1: hydroxymethylglutaryl-CoA lyase (EC 4.1.3.4). Genes: Gasu_53620 (M2XAV2)
  (3S)-3-hydroxy-3-methylglutaryl-CoA = acetoacetate + acetyl-CoA [RHEA:24404]
